Gut microbiome atlas model msp_0576: Pentose phosphate pathway
Organism: unclassified Roseburia (metagenomic species pangenome msp_0576)
15 reactions.
The model file names no subsystems; reactions are grouped by the subsystem or pathway that their identifiers have in BiGG, VMH, KEGG or MetaCyc, so a group may be only a fragment of its pathway.

1. ATP:D-ribose 5-phosphotransferase (rxn00772), EC 2.7.1.15
   ATP + D-Ribose -> ADP + ribose-5-phosphate  (cytosol)

2. ATP:D-ribose-5-phosphate pyrophosphotransferase (rxn00770), EC 2.7.6.1
   ATP + ribose-5-phosphate -> AMP + PRPP  (cytosol)

3. D-Ribose-5-phosphate ketol-isomerase (rxn00777), EC 5.3.1.6
   ribose-5-phosphate <-> D-Ribulose5-phosphate  (cytosol)

4. D-Ribulose-5-phosphate 3-epimerase (rxn01116), EC 5.1.3.1
   D-Ribulose5-phosphate <-> D-Xylulose5-phosphate  (cytosol)

5. D-arabino-3-Hexulose 6-phosphate formaldehyde-lyase (rxn03643), EC 4.1.2.-
   Formaldehyde + D-Ribulose5-phosphate -> D-arabino-6-Phospho-hex-3-ulose  (cytosol)

6. D-Ribose 1,5-phosphomutase (rxn00778), EC 5.4.2.2, 5.4.2.7
   Ribose 1-phosphate <-> ribose-5-phosphate  (cytosol)

7. beta-D-Glucose:NAD+ 1-oxoreductase (rxn01108), EC 1.1.1.47
   NAD + beta-D-Glucose <-> NADH + H+ + Gluconolactone  (cytosol)

8. beta-D-Glucose:NADP+ 1-oxoreductase (rxn01109), EC 1.1.1.47
   NADP + beta-D-Glucose <-> NADPH + H+ + Gluconolactone  (cytosol)

9. ATP:2-dehydro-3-deoxy-D-gluconate 6-phosphotransferase (rxn01123), EC 2.7.1.45
   ATP + 2-keto-3-deoxygluconate -> ADP + 2-Keto-3-deoxy-6-phosphogluconate  (cytosol)

10. 2-dehydro-3-deoxy-D-gluconate-6-phosphate (rxn03884), EC 4.1.2.14
   2-Keto-3-deoxy-6-phosphogluconate <-> Pyruvate + Glyceraldehyde3-phosphate  (cytosol)

11. 2-Deoxy-D-ribose-5-phosphate acetaldehyde-lyase (rxn00784), EC 4.1.2.4
   deoxyribose-5-phosphate <-> Acetaldehyde + Glyceraldehyde3-phosphate  (cytosol)

12. Sedoheptulose-7-phosphate:D-glyceraldehyde-3-phosphate (rxn01200), EC 2.2.1.1
   Glyceraldehyde3-phosphate + Sedoheptulose7-phosphate -> ribose-5-phosphate + D-Xylulose5-phosphate  (cytosol)

13. Sedoheptulose-7-phosphate:D-glyceraldehyde-3-phosphate (rxn01333), EC 2.2.1.2
   Glyceraldehyde3-phosphate + Sedoheptulose7-phosphate <-> D-fructose-6-phosphate + D-Erythrose4-phosphate  (cytosol)

14. 6-Phospho-D-glucono-1,5-lactone lactonohydrolase (rxn01476), EC 3.1.1.31
   H2O + 6-phospho-D-glucono-1-5-lactone -> H+ + 6-Phospho-D-gluconate  (cytosol)

15. 2-Deoxy-D-ribose 1-phosphate 1,5-phosphomutase (rxn01986), EC 5.4.2.7
   deoxyribose-1-phosphate <-> deoxyribose-5-phosphate  (cytosol)